Valine, leucine and isoleucine degradation - Wolinella succinogenes
KEGG pathway wsu00280
Organism: Wolinella succinogenes (Prokaryotes > Bacteria > Campylobacterota > Wolinella)
Genes are placed on KEGG's reference pathway by orthology. The organism may not use every step.
Class: Metabolism > Amino acid metabolism

Reactions:
L-Leucine <=> 4-Methyl-2-oxopentanoate. L-Leucine + 2-Oxoglutarate <=> 4-Methyl-2-oxopentanoate + L-Glutamate (R01090, EC 2.6.1.42). Catalysed by branched-chain amino acid aminotransferase: ILVE (WS0092).
3-Methylbutanoyl-CoA => 3-Methylcrotonyl-CoA. 3-Methylbutanoyl-CoA + FAD <=> 3-Methylcrotonyl-CoA + FADH2 (R04095, EC 1.3.8.4). Catalysed by isovaleryl-CoA dehydrogenase: FADE16 (WS1829).
L-Valine <=> 3-Methyl-2-oxobutanoic acid. L-Valine + 2-Oxoglutarate <=> 3-Methyl-2-oxobutanoic acid + L-Glutamate (R01214, EC 2.6.1.42). Catalysed by branched-chain amino acid aminotransferase: ILVE.
L-Isoleucine <=> (S)-3-Methyl-2-oxopentanoic acid. L-Isoleucine + 2-Oxoglutarate <=> (S)-3-Methyl-2-oxopentanoic acid + L-Glutamate (R02199, EC 2.6.1.42). Catalysed by branched-chain amino acid aminotransferase: ILVE.

Compounds on the reference map, across all species:
Acetyl-CoA; Thiamin diphosphate; Succinyl-CoA; Propanoyl-CoA; L-Leucine; 3-Methyl-2-oxobutanoic acid; Acetoacetate; L-Valine; 4-Methyl-2-oxopentanoate; Acetoacetyl-CoA; 2-Methyl-3-oxopropanoate; (S)-3-Hydroxy-3-methylglutaryl-CoA; L-Isoleucine; 2-Methylpropanoyl-CoA; (S)-3-Methyl-2-oxopentanoic acid; (S)-Methylmalonyl-CoA; (R)-3-Amino-2-methylpropanoate; (R)-Methylmalonyl-CoA; Methylmalonate; 3-Methylbutanoyl-CoA; 3-Methylcrotonyl-CoA; 3-Methylglutaconyl-CoA; L-3-Aminoisobutanoate; 2-Methylacetoacetyl-CoA; 2-Methylbut-2-enoyl-CoA; 2-Methylprop-2-enoyl-CoA; (2S,3S)-3-Hydroxy-2-methylbutanoyl-CoA; Branched chain fatty acid; 3-Hydroxyisovaleryl-CoA; (S)-3-Hydroxyisobutyryl-CoA; (S)-3-Hydroxyisobutyrate; (S)-Methylmalonate semialdehyde; Enzyme N6-(lipoyl)lysine; Enzyme N6-(dihydrolipoyl)lysine; 3-Methyl-1-hydroxybutyl-ThPP; [Dihydrolipoyllysine-residue (2-methylpropanoyl)transferase] S-(3-methylbutanoyl)dihydrolipoyllysine; 2-Methyl-1-hydroxypropyl-ThPP; [Dihydrolipoyllysine-residue (2-methylpropanoyl)transferase] S-(2-methylpropanoyl)dihydrolipoyllysine; 2-Methyl-1-hydroxybutyl-ThPP; [Dihydrolipoyllysine-residue (2-methylpropanoyl)transferase] S-(2-methylbutanoyl)dihydrolipoyllysine; (S)-2-Methylbutanoyl-CoA; 3-Hydroxyisovalerate

Related pathways:
Citrate cycle (TCA cycle); Pyrimidine metabolism; Valine, leucine and isoleucine biosynthesis; Propanoate metabolism; Terpenoid backbone biosynthesis
